ZIM2: predicted functional interactions
Reactome functional interaction network. Organism: Homo sapiens.

ZIM2 has a predicted functional interaction (classifier score) with POU6F2 (0.91), ZNF383 (0.96), ZNF587 (0.93).